# Protein homeostasis > autophagy > phagophore expansion > ATG8-phosphatidylethanolamine conjugation system > ATG8-maturation peptidase (ATG4)

Organism: Petunia axillaris
Source: MapMan bin assignment (PLAZA 5.0)

Genes assigned to this bin (1):
- Peaxi162Scf00441g00621

Identifier: 19.3.3.4.2
Parent bin: Protein homeostasis > autophagy > phagophore expansion > ATG8-phosphatidylethanolamine conjugation system
